Organism: Secale cereale
Source: MapMan bin assignment (PLAZA 5.0)

Large subunit zeta (1):
GWHGASIY011137

Large subunit beta (1):
GWHGASIY017609

Medium subunit mu (1):
GWHGASIY024997

MapMan bin: Vesicle trafficking > post-Golgi trafficking > clathrin coated vesicle (CCV) machinery > AP-5 cargo adaptor complex
Identifier: 22.3.1.6
Parent bin: Vesicle trafficking > post-Golgi trafficking > clathrin coated vesicle (CCV) machinery
Child terms with annotated genes: Vesicle trafficking > post-Golgi trafficking > clathrin coated vesicle (CCV) machinery > AP-5 cargo adaptor complex > large subunit zeta (AP5Z) (1); Vesicle trafficking > post-Golgi trafficking > clathrin coated vesicle (CCV) machinery > AP-5 cargo adaptor complex > large subunit beta (AP5B) (1); Vesicle trafficking > post-Golgi trafficking > clathrin coated vesicle (CCV) machinery > AP-5 cargo adaptor complex > medium subunit mu (AP5M) (1)
